# Cell wall organisation > pectin > modification and degradation > pectin-dependent cell adhesion

Organism: Marchantia polymorpha
Source: MapMan bin assignment (MapMan store resource 538)

Cell wall organisation > pectin > modification and degradation > pectin-dependent cell adhesion > glycosyltransferase (QUA1) (1):
- mapoly0113s0022

Cell wall organisation > pectin > modification and degradation > pectin-dependent cell adhesion > pectin methyltransferase (QUA2) (1):
- mapoly0146s0035

Cell wall organisation > pectin > modification and degradation > pectin-dependent cell adhesion > fucosyl transferase (ESMD) (1):
mapoly0004s0067

Cell wall organisation > pectin > modification and degradation > pectin-dependent cell adhesion > fucosyl transferase (FRB) (2):
mapoly0021s0029, mapoly0014s0149

Cell wall organisation > pectin > modification and degradation > pectin-dependent cell adhesion > regulatory protein (ELMO) (3):
mapoly0138s0016, mapoly0042s0084, mapoly0098s0028

Identifier: 21.3.5.5
Parent bin: Cell wall organisation > pectin > modification and degradation
Child terms with annotated genes: Cell wall organisation > pectin > modification and degradation > pectin-dependent cell adhesion > glycosyltransferase (QUA1) (1); Cell wall organisation > pectin > modification and degradation > pectin-dependent cell adhesion > pectin methyltransferase (QUA2) (1); Cell wall organisation > pectin > modification and degradation > pectin-dependent cell adhesion > fucosyl transferase (ESMD) (1); Cell wall organisation > pectin > modification and degradation > pectin-dependent cell adhesion > fucosyl transferase (FRB) (2); Cell wall organisation > pectin > modification and degradation > pectin-dependent cell adhesion > regulatory protein (ELMO) (3)
